Organism: Cucumis sativus L.
Source: MapMan bin assignment (PLAZA 5.0)

Genes assigned to this bin (1):
- CsaV3_3G004580

MapMan bin: Cell cycle organisation > organelle division > plastid division > FtsZ prokaryotic-tubulin filaments > component FtsZ1
Identifier: 13.6.1.1.1
Parent bin: Cell cycle organisation > organelle division > plastid division > FtsZ prokaryotic-tubulin filaments
